Butanoate metabolism in Deinococcus maricopensis DSM 21211
Subsystem of EMBL GEMs Deinococcus maricopensis DSM 21211, a genome-scale metabolic model of Deinococcus maricopensis DSM 21211. It holds 3 reactions and 2 genes.
The model file names no subsystems; reactions are grouped by the subsystem or pathway that their identifiers have in BiGG, VMH, KEGG or MetaCyc, so a group may be only a fragment of its pathway.

1. Butyrate kinase, EC 2.7.2.7
   ATP + Butyrate (n-C4:0) → ADP + Butanoyl phosphate  (cytosol)
   Genes: WP_013556439.1

2. Phosphate butyryltransferase, EC 2.3.1.19
   Butanoyl-CoA + Phosphate ⇌ CoA + Butanoyl phosphate  (cytosol)

3. HCO3 equilibration reaction, EC 4.2.1.1
   CO2 + H2O ⇌ H+ + Bicarbonate  (cytosol)
   Genes: WP_013557974.1 (can also be spontaneous)

Genes: WP_013556439.1, WP_013557974.1